One subsystem of AGORA2 Alistipes senegalensis JC50, a genome-scale metabolic model of Alistipes senegalensis JC50, version 2.01: 812 reactions (part 2 of 4).

reaction | equation | compartment | EC | gene rule | PMID
Glucuronate transport in via proton symport atorvastatin-lactone-ether-glucuronide / G3, periplasmatic | atorvastatin-lactone-ether-glucuronide / G3 [periplasm] + H+ [periplasm] -> atorvastatin-lactone-ether-glucuronide / G3 [cytosol] + H+ [cytosol] | several | - | - | -
beta-glucuronidase reaction product export atorvastatin-lactone, periplasmatic | atorvastatin-lactone [cytosol] -> atorvastatin-lactone [periplasm] | several | - | - | -
atorvastatin-lactone diffusion extracellular to periplasm | atorvastatin-lactone [extracellular space] <-> atorvastatin-lactone [periplasm] | several | - | - | -
Bis-(P-Hydroxy-Phenyl)-Pyridyl-2-Methane Glucuronide diffusion extracellular to periplasm | Bis-(P-Hydroxy-Phenyl)-Pyridyl-2-Methane Glucuronide [extracellular space] <-> Bis-(P-Hydroxy-Phenyl)-Pyridyl-2-Methane Glucuronide [periplasm] | several | - | - | -
Glucuronate transport in via proton symport Bis-(P-Hydroxy-Phenyl)-Pyridyl-2-Methane Glucuronide, periplasmatic | Bis-(P-Hydroxy-Phenyl)-Pyridyl-2-Methane Glucuronide [periplasm] + H+ [periplasm] -> Bis-(P-Hydroxy-Phenyl)-Pyridyl-2-Methane Glucuronide [cytosol] + H+ [cytosol] | several | - | - | -
beta-glucuronidase reaction product export (Bis-(P-Hydroxyphenyl)-Pyridyl-2-Methane, periplasmatic | (Bis-(P-Hydroxyphenyl)-Pyridyl-2-Methane [cytosol] -> (Bis-(P-Hydroxyphenyl)-Pyridyl-2-Methane [periplasm] | several | - | - | -
(Bis-(P-Hydroxyphenyl)-Pyridyl-2-Methane diffusion extracellular to periplasm | (Bis-(P-Hydroxyphenyl)-Pyridyl-2-Methane [extracellular space] <-> (Bis-(P-Hydroxyphenyl)-Pyridyl-2-Methane [periplasm] | several | - | - | -
beta-glucuronidase reaction product export BILR 355, periplasmatic | BILR 355 [cytosol] -> BILR 355 [periplasm] | several | - | - | -
BILR 355 diffusion extracellular to periplasm | BILR 355 [extracellular space] <-> BILR 355 [periplasm] | several | - | - | -
BILR M10 diffusion extracellular to periplasm | BILR M10 [extracellular space] <-> BILR M10 [periplasm] | several | - | - | -
Glucuronate transport in via proton symport BILR M10, periplasmatic | BILR M10 [periplasm] + H+ [periplasm] -> BILR M10 [cytosol] + H+ [cytosol] | several | - | - | -
BILR M12 diffusion extracellular to periplasm | BILR M12 [extracellular space] <-> BILR M12 [periplasm] | several | - | - | -
Glucuronate transport in via proton symport BILR M12, periplasmatic | BILR M12 [periplasm] + H+ [periplasm] -> BILR M12 [cytosol] + H+ [cytosol] | several | - | - | -
beta-glucuronidase reaction product export BILR M14, periplasmatic | BILR M14 [cytosol] -> BILR M14 [periplasm] | several | - | - | -
BILR M14 diffusion extracellular to periplasm | BILR M14 [extracellular space] <-> BILR M14 [periplasm] | several | - | - | -
BILR M15 diffusion extracellular to periplasm | BILR M15 [extracellular space] <-> BILR M15 [periplasm] | several | - | - | -
Glucuronate transport in via proton symport BILR M15, periplasmatic | BILR M15 [periplasm] + H+ [periplasm] -> BILR M15 [cytosol] + H+ [cytosol] | several | - | - | -
BILR M16 diffusion extracellular to periplasm | BILR M16 [extracellular space] <-> BILR M16 [periplasm] | several | - | - | -
Glucuronate transport in via proton symport BILR M16, periplasmatic | BILR M16 [periplasm] + H+ [periplasm] -> BILR M16 [cytosol] + H+ [cytosol] | several | - | - | -
beta-glucuronidase reaction product export BILR M7, periplasmatic | BILR M7 [cytosol] -> BILR M7 [periplasm] | several | - | - | -
BILR M7 diffusion extracellular to periplasm | BILR M7 [extracellular space] <-> BILR M7 [periplasm] | several | - | - | -
Brivudine diffusion extracellular to periplasm | Brivudine [extracellular space] <-> Brivudine [periplasm] | several | - | - | -
Brivudine transport in via proton symport, periplasmatic | Brivudine [periplasm] + H+ [periplasm] -> Brivudine [cytosol] + H+ [cytosol] | several | - | - | -
Bosentan Glucuronide diffusion extracellular to periplasm | Bosentan Glucuronide [extracellular space] <-> Bosentan Glucuronide [periplasm] | several | - | - | -
Glucuronate transport in via proton symport Bosentan Glucuronide, periplasmatic | Bosentan Glucuronide [periplasm] + H+ [periplasm] -> Bosentan Glucuronide [cytosol] + H+ [cytosol] | several | - | - | -
beta-glucuronidase reaction product export Bosentan, periplasmatic | Bosentan [cytosol] -> Bosentan [periplasm] | several | - | - | -
Bosentan diffusion extracellular to periplasm | Bosentan [extracellular space] <-> Bosentan [periplasm] | several | - | - | -
(E)-5-(2-Bromovinyl)Uracil export, periplasmatic | (E)-5-(2-Bromovinyl)Uracil [cytosol] -> (E)-5-(2-Bromovinyl)Uracil [periplasm] | several | - | - | -
(E)-5-(2-Bromovinyl)Uracil diffusion extracellular to periplasm | (E)-5-(2-Bromovinyl)Uracil [extracellular space] <-> (E)-5-(2-Bromovinyl)Uracil [periplasm] | several | - | - | -
Benzoic Acid Glucuronide diffusion extracellular to periplasm | Benzoic Acid Glucuronide [extracellular space] <-> Benzoic Acid Glucuronide [periplasm] | several | - | - | -
Glucuronate transport in via proton symport Benzoic Acid Glucuronide, periplasmatic | Benzoic Acid Glucuronide [periplasm] + H+ [periplasm] -> Benzoic Acid Glucuronide [cytosol] + H+ [cytosol] | several | - | - | -
beta-glucuronidase reaction product export Benzoate, periplasmatic | benzoate [cytosol] -> benzoate [periplasm] | several | - | - | -
benzoate diffusion extracellular to periplasm | benzoate [extracellular space] <-> benzoate [periplasm] | several | - | - | -
chenodeoxycholate diffusion extracellular to periplasm | chenodeoxycholate [extracellular space] <-> chenodeoxycholate [periplasm] | several | - | - | -
calcium(2+) diffusion extracellular to periplasm | calcium(2+) [extracellular space] <-> calcium(2+) [periplasm] | several | 3.6.3.8 | - | -
Calcium transport via proton antiport, irreversible, periplasmatic | calcium(2+) [periplasm] + H+ [cytosol] -> calcium(2+) [cytosol] + H+ [periplasm] | several | - | - | -
S-carboxy ibuprofen glucuronide diffusion extracellular to periplasm | S-carboxy ibuprofen glucuronide [extracellular space] <-> S-carboxy ibuprofen glucuronide [periplasm] | several | - | - | -
Glucuronate transport in via proton symport (in),S-carboxy ibuprofen glucuronide, periplasmatic | S-carboxy ibuprofen glucuronide [periplasm] + H+ [periplasm] -> S-carboxy ibuprofen glucuronide [cytosol] + H+ [cytosol] | several | - | - | -
beta-glucuronidase reaction product export,S-carboxy ibuprofen, periplasmatic | S-carboxy ibuprofen [cytosol] -> S-carboxy ibuprofen [periplasm] | several | - | - | -
S-carboxy ibuprofen diffusion extracellular to periplasm | S-carboxy ibuprofen [extracellular space] <-> S-carboxy ibuprofen [periplasm] | several | - | - | -
Cob(I)alamin diffusion extracellular to periplasm | Cob(I)alamin [extracellular space] <-> Cob(I)alamin [periplasm] | several | - | - | -
Cob(1)alamin transport via ABC system, periplasmatic | ATP [cytosol] + Cob(I)alamin [periplasm] + H2O [cytosol] -> ADP [cytosol] + Cob(I)alamin [cytosol] + H+ [cytosol] + phosphate [cytosol] | several | 3.6.3.33 | - | -
Carbamazepine Glucuronide diffusion extracellular to periplasm | Carbamazepine Glucuronide [extracellular space] <-> Carbamazepine Glucuronide [periplasm] | several | - | - | -
Glucuronate transport in via proton symport Carbamazepine Glucuronide, periplasmatic | Carbamazepine Glucuronide [periplasm] + H+ [periplasm] -> Carbamazepine Glucuronide [cytosol] + H+ [cytosol] | several | - | - | -
beta-glucuronidase reaction product export Carbamazepine, periplasmatic | Carbamazepine [cytosol] -> Carbamazepine [periplasm] | several | - | - | -
Carbamazepine diffusion extracellular to periplasm | Carbamazepine [extracellular space] <-> Carbamazepine [periplasm] | several | - | - | -
cadmium transport out via ABC system, periplasmatic | ATP [cytosol] + Cadmium [cytosol] + H2O [cytosol] -> ADP [cytosol] + Cadmium [periplasm] + H+ [cytosol] + phosphate [cytosol] | several | - | - | -
cadmium transport out via antiport, reversible, periplasmatic | Cadmium [cytosol] + H+ [periplasm] + potassium [periplasm] <-> Cadmium [periplasm] + H+ [cytosol] + potassium [cytosol] | several | - | - | -
Cadmium diffusion extracellular to periplasm | Cadmium [extracellular space] <-> Cadmium [periplasm] | several | - | - | -
potassium transport via uniport reversible (facilitated diffusion), periplasmatic | potassium [periplasm] <-> potassium [cytosol] | several | - | - | -
potassium proton antiporter irreversible, periplasmatic | H+ [periplasm] + potassium [cytosol] -> H+ [cytosol] + potassium [periplasm] | several | - | - | -
potassium diffusion extracellular to periplasm | potassium [extracellular space] <-> potassium [periplasm] | several | - | - | -
ZN2t4, periplasmatic | H+ [periplasm] + potassium [periplasm] + Zinc [cytosol] <-> H+ [cytosol] + potassium [cytosol] + Zinc [periplasm] | several | - | - | -
Zinc diffusion extracellular to periplasm | Zinc [extracellular space] <-> Zinc [periplasm] | several | - | - | -
zinc transport via ABC system, periplasmatic | ATP [cytosol] + H2O [cytosol] + Zinc [periplasm] -> ADP [cytosol] + H+ [cytosol] + phosphate [cytosol] + Zinc [cytosol] | several | 3.6.3.5 | - | -
CD6168 Glucuronide diffusion extracellular to periplasm | CD6168 Glucuronide [extracellular space] <-> CD6168 Glucuronide [periplasm] | several | - | - | -
Glucuronate transport in via proton symport CD6168 Glucuronide, periplasmatic | CD6168 Glucuronide [periplasm] + H+ [periplasm] -> CD6168 Glucuronide [cytosol] + H+ [cytosol] | several | - | - | -
beta-glucuronidase reaction product export CD6168, periplasmatic | CD6168 [cytosol] -> CD6168 [periplasm] | several | - | - | -
CD6168 diffusion extracellular to periplasm | CD6168 [extracellular space] <-> CD6168 [periplasm] | several | - | - | -
Chloramphenicol 3-Glucuronide diffusion extracellular to periplasm | Chloramphenicol 3-Glucuronide [extracellular space] <-> Chloramphenicol 3-Glucuronide [periplasm] | several | - | - | -
Glucuronate transport in via proton symport Chloramphenicol 3-Glucuronide, periplasmatic | Chloramphenicol 3-Glucuronide [periplasm] + H+ [periplasm] -> Chloramphenicol 3-Glucuronide [cytosol] + H+ [cytosol] | several | - | - | -
beta-glucuronidase reaction product export Chloramphenicol, periplasmatic | Chloramphenicol [cytosol] -> Chloramphenicol [periplasm] | several | - | - | -
Chloramphenicol diffusion extracellular to periplasm | Chloramphenicol [extracellular space] <-> Chloramphenicol [periplasm] | several | - | - | -
Cholate diffusion extracellular to periplasm | Cholate [extracellular space] <-> Cholate [periplasm] | several | - | - | -
Citrate diffusion extracellular to periplasm | Citrate [extracellular space] <-> Citrate [periplasm] | several | - | - | -
iron (III) dicitrate transport via ABC system, periplasmatic | ATP [cytosol] + 2 Citrate [periplasm] + Fe3+ [periplasm] + H2O [cytosol] -> ADP [cytosol] + 2 Citrate [cytosol] + Fe3+ [cytosol] + H+ [cytosol] + phosphate [cytosol] | several | - | - | -
Carboxycelecoxib Glucuronide diffusion extracellular to periplasm | Carboxycelecoxib Glucuronide [extracellular space] <-> Carboxycelecoxib Glucuronide [periplasm] | several | - | - | -
Glucuronate transport in via proton symport Carboxycelecoxib Glucuronide, periplasmatic | Carboxycelecoxib Glucuronide [periplasm] + H+ [periplasm] -> Carboxycelecoxib Glucuronide [cytosol] + H+ [cytosol] | several | - | - | -
beta-glucuronidase reaction product export Carboxycelecoxib, periplasmatic | Carboxycelecoxib [cytosol] -> Carboxycelecoxib [periplasm] | several | - | - | -
Carboxycelecoxib diffusion extracellular to periplasm | Carboxycelecoxib [extracellular space] <-> Carboxycelecoxib [periplasm] | several | - | - | -
Celecoxib Glucuronide diffusion extracellular to periplasm | Celecoxib Glucuronide [extracellular space] <-> Celecoxib Glucuronide [periplasm] | several | - | - | -
Glucuronate transport in via proton symport Celecoxib Glucuronide, periplasmatic | Celecoxib Glucuronide [periplasm] + H+ [periplasm] -> Celecoxib Glucuronide [cytosol] + H+ [cytosol] | several | - | - | -
beta-glucuronidase reaction product export Celecoxib, periplasmatic | Celecoxib [cytosol] -> Celecoxib [periplasm] | several | - | - | -
Celecoxib diffusion extracellular to periplasm | Celecoxib [extracellular space] <-> Celecoxib [periplasm] | several | - | - | -
beta-glucuronidase reaction product export Clopidogrel Carboxylic Acid, periplasmatic | Clopidogrel Carboxylic Acid [cytosol] -> Clopidogrel Carboxylic Acid [periplasm] | several | - | - | -
Clopidogrel Carboxylic Acid diffusion extracellular to periplasm | Clopidogrel Carboxylic Acid [extracellular space] <-> Clopidogrel Carboxylic Acid [periplasm] | several | - | - | -
Clopidogrel Acyl-Beta-D-Glucuronide diffusion extracellular to periplasm | Clopidogrel Acyl-Beta-D-Glucuronide [extracellular space] <-> Clopidogrel Acyl-Beta-D-Glucuronide [periplasm] | several | - | - | -
Glucuronate transport in via proton symport Clopidogrel Acyl-Beta-D-Glucuronide, periplasmatic | Clopidogrel Acyl-Beta-D-Glucuronide [periplasm] + H+ [periplasm] -> Clopidogrel Acyl-Beta-D-Glucuronide [cytosol] + H+ [cytosol] | several | - | - | -
Chloride diffusion extracellular to periplasm | Chloride [extracellular space] <-> Chloride [periplasm] | several | - | - | -
Major Facilitator(MFS) TCDB:2.A.1.14.6, periplasmatic | Chloride [periplasm] <-> Chloride [cytosol] | several | - | - | -
carbon dioxide diffusion extracellular to periplasm | CO2 [extracellular space] <-> CO2 [periplasm] | several | - | - | -
CO2 Transporter via Diffusion, periplasmatic | CO2 [periplasm] <-> CO2 [cytosol] | several | - | - | -
Co2+ diffusion extracellular to periplasm | Co2+ [extracellular space] <-> Co2+ [periplasm] | several | - | - | -
cobalt transport in/out via permease (no H+), periplasmatic | Co2+ [cytosol] <-> Co2+ [periplasm] | several | - | - | -
chromate transport out via proton antiport, periplasmatic | chromate [cytosol] + H+ [periplasm] <-> chromate [periplasm] + H+ [cytosol] | several | - | - | -
chromate diffusion extracellular to periplasm | chromate [extracellular space] <-> chromate [periplasm] | several | - | - | -
beta-glucuronidase reaction product export cerivastatin-M1, periplasmatic | cerivastatin-M1 [cytosol] -> cerivastatin-M1 [periplasm] | several | - | - | -
cerivastatin-M1 diffusion extracellular to periplasm | cerivastatin-M1 [extracellular space] <-> cerivastatin-M1 [periplasm] | several | - | - | -
beta-glucuronidase reaction product export cerivastatin-M23, periplasmatic | cerivastatin-M23 [cytosol] -> cerivastatin-M23 [periplasm] | several | - | - | -
cerivastatin-M23 diffusion extracellular to periplasm | cerivastatin-M23 [extracellular space] <-> cerivastatin-M23 [periplasm] | several | - | - | -
Cu2+ diffusion extracellular to periplasm | Cu2+ [extracellular space] <-> Cu2+ [periplasm] | several | - | - | -
Copper transport via ABC system, periplasmatic | ATP [cytosol] + Cu2+ [periplasm] + H2O [cytosol] -> ADP [cytosol] + Cu2+ [cytosol] + H+ [cytosol] + phosphate [cytosol] | several | - | - | -
Copper export via ATPase, periplasmatic | ATP [cytosol] + Cu2+ [cytosol] + H2O [cytosol] -> ADP [cytosol] + Cu2+ [periplasm] + H+ [cytosol] + phosphate [cytosol] | several | - | - | -
cerivastatin-M1-glucuronide diffusion extracellular to periplasm | cerivastatin-M1-glucuronide [extracellular space] <-> cerivastatin-M1-glucuronide [periplasm] | several | - | - | -
Glucuronate transport in via proton symport cerivastatin-M1-glucuronide, periplasmatic | cerivastatin-M1-glucuronide [periplasm] + H+ [periplasm] -> cerivastatin-M1-glucuronide [cytosol] + H+ [cytosol] | several | - | - | -
cerivastatin-M23-glucuronide diffusion extracellular to periplasm | cerivastatin-M23-glucuronide [extracellular space] <-> cerivastatin-M23-glucuronide [periplasm] | several | - | - | -
Glucuronate transport in via proton symport cerivastatin-M23-glucuronide, periplasmatic | cerivastatin-M23-glucuronide [periplasm] + H+ [periplasm] -> cerivastatin-M23-glucuronide [cytosol] + H+ [cytosol] | several | - | - | -
Cytidine diffusion extracellular to periplasm | Cytidine [extracellular space] <-> Cytidine [periplasm] | several | - | - | -
Cytidine Transport in via Proton Symport, Reversible, periplasmatic | Cytidine [periplasm] + H+ [periplasm] <-> Cytidine [cytosol] + H+ [cytosol] | several | - | - | -
Deaminated Amiodarone Glucuronide (M14) diffusion extracellular to periplasm | Deaminated Amiodarone Glucuronide (M14) [extracellular space] <-> Deaminated Amiodarone Glucuronide (M14) [periplasm] | several | - | - | -
Glucuronate transport in via proton symport Deaminated Amiodarone Glucuronide (M14), periplasmatic | Deaminated Amiodarone Glucuronide (M14) [periplasm] + H+ [periplasm] -> Deaminated Amiodarone Glucuronide (M14) [cytosol] + H+ [cytosol] | several | - | - | -
beta-glucuronidase reaction product export Deaminated Amiodarone (M5), periplasmatic | Deaminated Amiodarone (M5) [cytosol] -> Deaminated Amiodarone (M5) [periplasm] | several | - | - | -
Deaminated Amiodarone (M5) diffusion extracellular to periplasm | Deaminated Amiodarone (M5) [extracellular space] <-> Deaminated Amiodarone (M5) [periplasm] | several | - | - | -
2-deoxyadenosine diffusion extracellular to periplasm | 2-deoxyadenosine [extracellular space] <-> 2-deoxyadenosine [periplasm] | several | - | - | -
deoxyadenosine transport in via proton symport reversible, periplasmatic | 2-deoxyadenosine [periplasm] + H+ [periplasm] <-> 2-deoxyadenosine [cytosol] + H+ [cytosol] | several | - | - | -
Diclofenac Acyl Glucuronide diffusion extracellular to periplasm | Diclofenac Acyl Glucuronide [extracellular space] <-> Diclofenac Acyl Glucuronide [periplasm] | several | - | - | -
Glucuronate transport in via proton symport Diclofenac Acyl Glucuronide, periplasmatic | Diclofenac Acyl Glucuronide [periplasm] + H+ [periplasm] -> Diclofenac Acyl Glucuronide [cytosol] + H+ [cytosol] | several | - | - | -
beta-glucuronidase reaction product export Diclofenac, periplasmatic | Diclofenac [cytosol] -> Diclofenac [periplasm] | several | - | - | -
Diclofenac diffusion extracellular to periplasm | Diclofenac [extracellular space] <-> Diclofenac [periplasm] | several | - | - | -
Deoxycytidine diffusion extracellular to periplasm | Deoxycytidine [extracellular space] <-> Deoxycytidine [periplasm] | several | - | - | -
deoxycytidine transport in via proton symport reversible, periplasmatic | Deoxycytidine [periplasm] + H+ [periplasm] <-> Deoxycytidine [cytosol] + H+ [cytosol] | several | - | - | -
Di-N-Desethylamiodarone Glucuronide Conjugate (DDEA_Glc)  diffusion extracellular to periplasm | Di-N-Desethylamiodarone Glucuronide Conjugate (DDEA_Glc) [extracellular space] <-> Di-N-Desethylamiodarone Glucuronide Conjugate (DDEA_Glc) [periplasm] | several | - | - | -
Glucuronate transport in via proton symport Di-N-Desethylamiodarone Glucuronide Conjugate (DDEA_Glc), periplasmatic | Di-N-Desethylamiodarone Glucuronide Conjugate (DDEA_Glc) [periplasm] + H+ [periplasm] -> Di-N-Desethylamiodarone Glucuronide Conjugate (DDEA_Glc) [cytosol] + H+ [cytosol] | several | - | - | -
beta-glucuronidase reaction product export Di-N-Desethylamiodarone (DDEA), periplasmatic | Di-N-Desethylamiodarone (DDEA) [cytosol] -> Di-N-Desethylamiodarone (DDEA) [periplasm] | several | - | - | -
Di-N-Desethylamiodarone (DDEA)  diffusion extracellular to periplasm | Di-N-Desethylamiodarone (DDEA) [extracellular space] <-> Di-N-Desethylamiodarone (DDEA) [periplasm] | several | - | - | -
Desmethylastemozole Glucuronide diffusion extracellular to periplasm | Desmethylastemozole Glucuronide [extracellular space] <-> Desmethylastemozole Glucuronide [periplasm] | several | - | - | -
Glucuronate transport in via proton symport Desmethylastemozole Glucuronide, periplasmatic | Desmethylastemozole Glucuronide [periplasm] + H+ [periplasm] -> Desmethylastemozole Glucuronide [cytosol] + H+ [cytosol] | several | - | - | -
beta-glucuronidase reaction product export Desmethylastemizole, periplasmatic | Desmethylastemizole [cytosol] -> Desmethylastemizole [periplasm] | several | - | - | -
Desmethylastemizole diffusion extracellular to periplasm | Desmethylastemizole [extracellular space] <-> Desmethylastemizole [periplasm] | several | - | - | -
Gemcitabine diffusion extracellular to periplasm | Gemcitabine [extracellular space] <-> Gemcitabine [periplasm] | several | - | - | -
Gemcitabine (2,2-difluorodeoxycytidine) Purine nucleoside ABC transporter, periplasmatic | ATP [cytosol] + Gemcitabine [periplasm] + H2O [cytosol] -> ADP [cytosol] + Gemcitabine [cytosol] + H+ [cytosol] + phosphate [cytosol] | several | - | - | -
2,2-Difluorodeoxyuridine export, periplasmatic | 2,2-Difluorodeoxyuridine [cytosol] -> 2,2-Difluorodeoxyuridine [periplasm] | several | - | - | -
2,2-Difluorodeoxyuridine diffusion extracellular to periplasm | 2,2-Difluorodeoxyuridine [extracellular space] <-> 2,2-Difluorodeoxyuridine [periplasm] | several | - | - | -
glycochenodeoxycholate diffusion extracellular to periplasm | glycochenodeoxycholate [extracellular space] <-> glycochenodeoxycholate [periplasm] | several | - | - | -
Deoxyguanosine diffusion extracellular to periplasm | Deoxyguanosine [extracellular space] <-> Deoxyguanosine [periplasm] | several | - | - | -
deoxyguanosine transport in via proton symport, periplasmatic | Deoxyguanosine [periplasm] + H+ [periplasm] -> Deoxyguanosine [cytosol] + H+ [cytosol] | several | - | - | -
Digoxin 16-Glucuronide diffusion extracellular to periplasm | Digoxin 16-Glucuronide [extracellular space] <-> Digoxin 16-Glucuronide [periplasm] | several | - | - | -
Glucuronate transport in via proton symport Digoxin 16-Glucuronide, periplasmatic | Digoxin 16-Glucuronide [periplasm] + H+ [periplasm] -> Digoxin 16-Glucuronide [cytosol] + H+ [cytosol] | several | - | - | -
beta-glucuronidase reaction product export Digoxin, periplasmatic | Digoxin [cytosol] -> Digoxin [periplasm] | several | - | - | -
Digoxin diffusion extracellular to periplasm | Digoxin [extracellular space] <-> Digoxin [periplasm] | several | - | - | -
Deoxyinosine diffusion extracellular to periplasm | Deoxyinosine [extracellular space] <-> Deoxyinosine [periplasm] | several | - | - | -
deoxyinosine transport in via proton symport, periplasmatic | Deoxyinosine [periplasm] + H+ [periplasm] -> Deoxyinosine [cytosol] + H+ [cytosol] | several | - | - | -
Deleobuvir Glucuronide diffusion extracellular to periplasm | Deleobuvir Glucuronide [extracellular space] <-> Deleobuvir Glucuronide [periplasm] | several | - | - | -
Glucuronate transport in via proton symport Deleobuvir Glucuronide, periplasmatic | Deleobuvir Glucuronide [periplasm] + H+ [periplasm] -> Deleobuvir Glucuronide [cytosol] + H+ [cytosol] | several | - | - | -
beta-glucuronidase reaction product export Deleobuvir, periplasmatic | Deleobuvir [cytosol] -> Deleobuvir [periplasm] | several | - | - | -
Deleobuvir diffusion extracellular to periplasm | Deleobuvir [extracellular space] <-> Deleobuvir [periplasm] | several | - | - | -
beta-glucuronidase reaction product export 5-O-Desmethyl Donepezil, periplasmatic | 5-O-Desmethyl Donepezil [cytosol] -> 5-O-Desmethyl Donepezil [periplasm] | several | - | - | -
5-O-Desmethyl Donepezil diffusion extracellular to periplasm | 5-O-Desmethyl Donepezil [extracellular space] <-> 5-O-Desmethyl Donepezil [periplasm] | several | - | - | -
beta-glucuronidase reaction product export 6-O-Desmethyldonepezil, periplasmatic | 6-O-Desmethyldonepezil [cytosol] -> 6-O-Desmethyldonepezil [periplasm] | several | - | - | -
6-O-Desmethyldonepezil diffusion extracellular to periplasm | 6-O-Desmethyldonepezil [extracellular space] <-> 6-O-Desmethyldonepezil [periplasm] | several | - | - | -
Donepezil Metabolite M11 diffusion extracellular to periplasm | Donepezil Metabolite M11 [extracellular space] <-> Donepezil Metabolite M11 [periplasm] | several | - | - | -
Glucuronate transport in via proton symport Donepezil Metabolite M11, periplasmatic | Donepezil Metabolite M11 [periplasm] + H+ [periplasm] -> Donepezil Metabolite M11 [cytosol] + H+ [cytosol] | several | - | - | -
Donepezil Metabolite M12 diffusion extracellular to periplasm | Donepezil Metabolite M12 [extracellular space] <-> Donepezil Metabolite M12 [periplasm] | several | - | - | -
Glucuronate transport in via proton symport Donepezil Metabolite M12, periplasmatic | Donepezil Metabolite M12 [periplasm] + H+ [periplasm] -> Donepezil Metabolite M12 [cytosol] + H+ [cytosol] | several | - | - | -
Donepezil Metabolite M13 diffusion extracellular to periplasm | Donepezil Metabolite M13 [extracellular space] <-> Donepezil Metabolite M13 [periplasm] | several | - | - | -
Glucuronate transport in via proton symport Donepezil Metabolite M13, periplasmatic | Donepezil Metabolite M13 [periplasm] + H+ [periplasm] -> Donepezil Metabolite M13 [cytosol] + H+ [cytosol] | several | - | - | -
Donepezil Metabolite M14 diffusion extracellular to periplasm | Donepezil Metabolite M14 [extracellular space] <-> Donepezil Metabolite M14 [periplasm] | several | - | - | -
Glucuronate transport in via proton symport Donepezil Metabolite M14, periplasmatic | Donepezil Metabolite M14 [periplasm] + H+ [periplasm] -> Donepezil Metabolite M14 [cytosol] + H+ [cytosol] | several | - | - | -
beta-glucuronidase reaction product export Donepezil Metabolite M9, periplasmatic | Donepezil Metabolite M9 [cytosol] -> Donepezil Metabolite M9 [periplasm] | several | - | - | -
Donepezil Metabolite M9 diffusion extracellular to periplasm | Donepezil Metabolite M9 [extracellular space] <-> Donepezil Metabolite M9 [periplasm] | several | - | - | -
Etravarine Dihydroxylated Glucuronide diffusion extracellular to periplasm | Etravarine Dihydroxylated Glucuronide [extracellular space] <-> Etravarine Dihydroxylated Glucuronide [periplasm] | several | - | - | -
Glucuronate transport in via proton symport Etravarine Dihydroxylated Glucuronide, periplasmatic | Etravarine Dihydroxylated Glucuronide [periplasm] + H+ [periplasm] -> Etravarine Dihydroxylated Glucuronide [cytosol] + H+ [cytosol] | several | - | - | -
beta-glucuronidase reaction product export Etravarine Dihydroxylated (M4  M5  M6), periplasmatic | Etravarine Dihydroxylated (M4, M5, M6) [cytosol] -> Etravarine Dihydroxylated (M4, M5, M6) [periplasm] | several | - | - | -
Etravarine Dihydroxylated (M4, M5, M6) diffusion extracellular to periplasm | Etravarine Dihydroxylated (M4, M5, M6) [extracellular space] <-> Etravarine Dihydroxylated (M4, M5, M6) [periplasm] | several | - | - | -
Dihydroxyvoriconazole Glucuronide diffusion extracellular to periplasm | Dihydroxyvoriconazole Glucuronide [extracellular space] <-> Dihydroxyvoriconazole Glucuronide [periplasm] | several | - | - | -
Glucuronate transport in via proton symport Dihydroxyvoriconazole Glucuronide, periplasmatic | Dihydroxyvoriconazole Glucuronide [periplasm] + H+ [periplasm] -> Dihydroxyvoriconazole Glucuronide [cytosol] + H+ [cytosol] | several | - | - | -
beta-glucuronidase reaction product export Dihydroxyvoriconazole, periplasmatic | Dihydroxyvoriconazole [cytosol] -> Dihydroxyvoriconazole [periplasm] | several | - | - | -
Dihydroxyvoriconazole diffusion extracellular to periplasm | Dihydroxyvoriconazole [extracellular space] <-> Dihydroxyvoriconazole [periplasm] | several | - | - | -
Deoxyuridine diffusion extracellular to periplasm | Deoxyuridine [extracellular space] <-> Deoxyuridine [periplasm] | several | - | - | -
deoxyuridine transport in via proton symport, periplasmatic | Deoxyuridine [periplasm] + H+ [periplasm] -> Deoxyuridine [cytosol] + H+ [cytosol] | several | - | - | -
Dextrorphan O-Glucuronide diffusion extracellular to periplasm | Dextrorphan O-Glucuronide [extracellular space] <-> Dextrorphan O-Glucuronide [periplasm] | several | - | - | -
Glucuronate transport in via proton symport Dextrorphan O-Glucuronide, periplasmatic | Dextrorphan O-Glucuronide [periplasm] + H+ [periplasm] -> Dextrorphan O-Glucuronide [cytosol] + H+ [cytosol] | several | - | - | -
beta-glucuronidase reaction product export Dextrorphan, periplasmatic | Dextrorphan [cytosol] -> Dextrorphan [periplasm] | several | - | - | -
Dextrorphan diffusion extracellular to periplasm | Dextrorphan [extracellular space] <-> Dextrorphan [periplasm] | several | - | - | -
Efavirenz Glucuronide diffusion extracellular to periplasm | Efavirenz Glucuronide [extracellular space] <-> Efavirenz Glucuronide [periplasm] | several | - | - | -
Glucuronate transport in via proton symport Efavirenz Glucuronide, periplasmatic | Efavirenz Glucuronide [periplasm] + H+ [periplasm] -> Efavirenz Glucuronide [cytosol] + H+ [cytosol] | several | - | - | -
beta-glucuronidase reaction product export Efavirenz, periplasmatic | Efavirenz [cytosol] -> Efavirenz [periplasm] | several | - | - | -
Efavirenz diffusion extracellular to periplasm | Efavirenz [extracellular space] <-> Efavirenz [periplasm] | several | - | - | -
Eltrombopag Glucuronide (M2) diffusion extracellular to periplasm | Eltrombopag Glucuronide (M2) [extracellular space] <-> Eltrombopag Glucuronide (M2) [periplasm] | several | - | - | -
Glucuronate transport in via proton symport Eltrombopag Glucuronide (M2), periplasmatic | Eltrombopag Glucuronide (M2) [periplasm] + H+ [periplasm] -> Eltrombopag Glucuronide (M2) [cytosol] + H+ [cytosol] | several | - | - | -
Eltrombopag M3 (Glucuronide Conjugate) diffusion extracellular to periplasm | Eltrombopag M3 (Glucuronide Conjugate) [extracellular space] <-> Eltrombopag M3 (Glucuronide Conjugate) [periplasm] | several | - | - | -
Glucuronate transport in via proton symport Eltrombopag M3 (Glucuronide Conjugate), periplasmatic | Eltrombopag M3 (Glucuronide Conjugate) [periplasm] + H+ [periplasm] -> Eltrombopag M3 (Glucuronide Conjugate) [cytosol] + H+ [cytosol] | several | - | - | -
Eltrombopag M4 (Glucuronide Conjugate) diffusion extracellular to periplasm | Eltrombopag M4 (Glucuronide Conjugate) [extracellular space] <-> Eltrombopag M4 (Glucuronide Conjugate) [periplasm] | several | - | - | -
Glucuronate transport in via proton symport Eltrombopag M4 (Glucuronide Conjugate), periplasmatic | Eltrombopag M4 (Glucuronide Conjugate) [periplasm] + H+ [periplasm] -> Eltrombopag M4 (Glucuronide Conjugate) [cytosol] + H+ [cytosol] | several | - | - | -
beta-glucuronidase reaction product export Eltrombopag, periplasmatic | Eltrombopag [cytosol] -> Eltrombopag [periplasm] | several | - | - | -
Eltrombopag diffusion extracellular to periplasm | Eltrombopag [extracellular space] <-> Eltrombopag [periplasm] | several | - | - | -
17beta-estradiol 3-glucosiduronic acid diffusion extracellular to periplasm | 17beta-estradiol 3-glucosiduronic acid [extracellular space] <-> 17beta-estradiol 3-glucosiduronic acid [periplasm] | several | - | - | -
beta-glucuronidase reaction product export estradiol, periplasmatic | Estradiol c [cytosol] -> Estradiol c [periplasm] | several | - | - | -
estradiol diffusion extracellular to periplasm | Estradiol c [extracellular space] <-> Estradiol c [periplasm] | several | - | - | -
16-Glucuronide-estriol diffusion extracellular to periplasm | 16-Glucuronide-estriol [extracellular space] <-> 16-Glucuronide-estriol [periplasm] | several | - | - | -
beta-glucuronidase reaction product export estriol, periplasmatic | Estriol c [cytosol] -> Estriol c [periplasm] | several | - | - | -
estriol diffusion extracellular to periplasm | Estriol c [extracellular space] <-> Estriol c [periplasm] | several | - | - | -
estrone 3-glucosiduronic acid diffusion extracellular to periplasm | estrone 3-glucosiduronic acid [extracellular space] <-> estrone 3-glucosiduronic acid [periplasm] | several | - | - | -
estrone diffusion extracellular to periplasm | Estrone cytosol [extracellular space] <-> Estrone cytosol [periplasm] | several | - | - | -
beta-glucuronidase reaction product export estrone, periplasmatic | Estrone cytosol [cytosol] -> Estrone cytosol [periplasm] | several | - | - | -
Ezetimibe Glucuronide diffusion extracellular to periplasm | Ezetimibe Glucuronide [extracellular space] <-> Ezetimibe Glucuronide [periplasm] | several | - | - | -
Glucuronate transport in via proton symport Ezetimibe Glucuronide, periplasmatic | Ezetimibe Glucuronide [periplasm] + H+ [periplasm] -> Ezetimibe Glucuronide [cytosol] + H+ [cytosol] | several | - | - | -
beta-glucuronidase reaction product export Ezetimibe, periplasmatic | Ezetimibe [cytosol] -> Ezetimibe [periplasm] | several | - | - | -
Ezetimibe diffusion extracellular to periplasm | Ezetimibe [extracellular space] <-> Ezetimibe [periplasm] | several | - | - | -
Fe2+ diffusion extracellular to periplasm | Fe2+ [extracellular space] <-> Fe2+ [periplasm] | several | - | - | -
iron (II) transport via ABC system, periplasmatic | ATP [cytosol] + Fe2+ [periplasm] + H2O [cytosol] -> ADP [cytosol] + Fe2+ [cytosol] + H+ [cytosol] + phosphate [cytosol] | several | - | - | -
Fe3+ diffusion extracellular to periplasm | Fe3+ [extracellular space] <-> Fe3+ [periplasm] | several | - | - | -
iron (III) transport via ABC system, periplasmatic | ATP [cytosol] + Fe3+ [periplasm] + H2O [cytosol] -> ADP [cytosol] + Fe3+ [cytosol] + H+ [cytosol] + phosphate [cytosol] | several | 3.6.3.30 | - | -
Folate diffusion extracellular to periplasm | Folate [extracellular space] <-> Folate [periplasm] | several | - | - | -
FOLt, periplasmatic | Folate [periplasm] + H+ [periplasm] <-> Folate [cytosol] + H+ [cytosol] | several | - | - | -
Formate diffusion extracellular to periplasm | Formate [extracellular space] <-> Formate [periplasm] | several | - | - | -
formate transport via diffusion, periplasmatic | Formate [periplasm] <-> Formate [cytosol] | several | - | - | -
D-Fructose diffusion extracellular to periplasm | D-Fructose [extracellular space] <-> D-Fructose [periplasm] | several | - | - | -
Fumarate diffusion extracellular to periplasm | Fumarate [extracellular space] <-> Fumarate [periplasm] | several | - | - | -
fumarate irreversible transport via symport, periplasmatic | Fumarate [periplasm] + H+ [periplasm] -> Fumarate [cytosol] + H+ [cytosol] | several | - | - | -
fluvstatin-glucuronide diffusion extracellular to periplasm | fluvstatin-glucuronide [extracellular space] <-> fluvstatin-glucuronide [periplasm] | several | - | - | -
Glucuronate transport in via proton symport fluvstatin-glucuronide, periplasmatic | fluvstatin-glucuronide [periplasm] + H+ [periplasm] -> fluvstatin-glucuronide [cytosol] + H+ [cytosol] | several | - | - | -
des-isopropyl-dihydro-fluvastatin-tetranor-glucuronide diffusion extracellular to periplasm | des-isopropyl-dihydro-fluvastatin-tetranor-glucuronide [extracellular space] <-> des-isopropyl-dihydro-fluvastatin-tetranor-glucuronide [periplasm] | several | - | - | -
Glucuronate transport in via proton symport des-isopropyl-dihydro-fluvastatin-tetranor-glucuronide, periplasmatic | des-isopropyl-dihydro-fluvastatin-tetranor-glucuronide [periplasm] + H+ [periplasm] -> des-isopropyl-dihydro-fluvastatin-tetranor-glucuronide [cytosol] + H+ [cytosol] | several | - | - | -
beta-glucuronidase reaction product export des-isopropyl-dihydro-fluvastatin-tetranor, periplasmatic | des-isopropyl-dihydro-fluvastatin-tetranor [cytosol] -> des-isopropyl-dihydro-fluvastatin-tetranor [periplasm] | several | - | - | -
des-isopropyl-dihydro-fluvastatin-tetranor diffusion extracellular to periplasm | des-isopropyl-dihydro-fluvastatin-tetranor [extracellular space] <-> des-isopropyl-dihydro-fluvastatin-tetranor [periplasm] | several | - | - | -
beta-glucuronidase reaction product export fluvastatin, periplasmatic | fluvastatin [cytosol] -> fluvastatin [periplasm] | several | - | - | -
fluvastatin diffusion extracellular to periplasm | fluvastatin [extracellular space] <-> fluvastatin [periplasm] | several | - | - | -
galacturonate transport in via proton symport, periplasmatic | D-Galacturonate [cytosol] + H+ [cytosol] <-> D-Galacturonate [periplasm] + H+ [periplasm] | several | - | - | -
D-Galacturonate diffusion extracellular to periplasm | D-Galacturonate [extracellular space] <-> D-Galacturonate [periplasm] | several | - | - | -
D-Galactose diffusion extracellular to periplasm | D-Galactose [extracellular space] <-> D-Galactose [periplasm] | several | - | - | -
Galactose Transport (Uniport), periplasmatic | D-Galactose [periplasm] <-> D-Galactose [cytosol] | several | - | - | -
D-Galactose Transport via Proton Symport, periplasmatic | D-Galactose [periplasm] + 2 H+ [periplasm] -> D-Galactose [cytosol] + 2 H+ [cytosol] | several | - | - | -
Glycocholate diffusion extracellular to periplasm | glycocholate [extracellular space] <-> glycocholate [periplasm] | several | - | - | -
glucuronide-conjugate of 3-methoxy-acetaminophen diffusion extracellular to periplasm | glucuronide-conjugate of 3-methoxy-acetaminophen [extracellular space] <-> glucuronide-conjugate of 3-methoxy-acetaminophen [periplasm] | several | - | - | -
Glucuronate transport in via proton symport glucuronide-conjugate of 3-methoxy-acetaminophen, periplasmatic | glucuronide-conjugate of 3-methoxy-acetaminophen [periplasm] + H+ [periplasm] -> glucuronide-conjugate of 3-methoxy-acetaminophen [cytosol] + H+ [cytosol] | several | - | - | -
D-glucuronate diffusion extracellular to periplasm | D-glucuronate [extracellular space] <-> D-glucuronate [periplasm] | several | - | - | -

Subsystem: Transport, periplasmatic